UDP-alpha-D-glucuronate biosynthesis in Segatella hominis

Class: Nucleotide-sugar biosynthesis. Proteins placed by automatic annotation (unreviewed entries).

Sub-pathway: UDP-alpha-D-glucuronate from UDP-alpha-D-glucose
Step 1 of 1: UDP-glucose 6-dehydrogenase (EC 1.1.1.22). Genes: EXN75_10440 (A0A4Y8VEU6), EXN75_00230 (A0A4Y8VW67)
  UDP-alpha-D-glucose + 2 NAD(+) + H2O = UDP-alpha-D-glucuronate + 2 NADH + 3 H(+) [RHEA:23596]
